Organism: Rhodobacter aestuarii. Proteins placed by automatic annotation (unreviewed entries).

Member: glucose-6-phosphate isomerase (EC 5.3.1.9). Genes: pgi (SAMN05421580_106142, A0A1N7MRQ2)
  alpha-D-glucose 6-phosphate = beta-D-fructose 6-phosphate [RHEA:11816]
Member: triose-phosphate isomerase (EC 5.3.1.1). Genes: tpiA (SAMN05421580_109124, A0A1N7P7T3)
  D-glyceraldehyde 3-phosphate = dihydroxyacetone phosphate [RHEA:18585]
Member: phosphoenolpyruvate carboxykinase (ATP) (EC 4.1.1.49). Genes: pckA (SAMN05421580_10710, A0A1N7N3P6)
  oxaloacetate + ATP = phosphoenolpyruvate + ADP + CO2 [RHEA:18617]
Member: pyruvate carboxylase (EC 6.4.1.1). Genes: SAMN05421580_103222 (A0A1N7L3V4)
  hydrogencarbonate + pyruvate + ATP = oxaloacetate + ADP + phosphate + H(+) [RHEA:20844]

Pathway: gluconeogenesis (carbohydrate biosynthesis) in Rhodobacter aestuarii.
